Pathway: Protein processing in endoplasmic reticulum - Anopheles nili
KEGG pathway anil04141
Organism: Anopheles nili (Eukaryotes > Animals > Insects > Diptera)
Genes are placed on KEGG's reference pathway by orthology. The organism may not use every step.
Only part of this genome's gene assignments is listed here.
Class: Genetic Information Processing > Folding, sorting and degradation

Interactions and regulation (reference wiring, genes placed by orthology)
Key: -> activation, -| inhibition, => induced expression, =| repressed expression, --- binding, -+- dissociation, ..> indirect effect, -/- lost interaction, ... state change.
Sec13/Sec31 --- Sec23/Sec24CD; Sar1
128723534 [PREB] -> Sar1
Ero1L -> Pdi/CaBP1
128730457 [BCAP31] --- the complex of l(1)G0320/SsRbeta/Tapdelta + Sec61alpha/Sec61beta/128730899 [SEC61G]
Gint3/p47 --- TER94
Npl4 --- TER94; Ufd1-like
128722144 [EIF2AK3] -> eIF2alpha (phosphorylation)

Genes
128726284: dolichyl-diphosphooligosaccharide---protein glycosyltransferase subunit 4 [K00730]
alpha-Man-Ia (128729123): mannosyl-oligosaccharide alpha-1,2-mannosidase [K01230; EC 3.2.1.113]
128726831: S-phase kinase-associated protein 1 [K03094]
eIF2alpha (128721420): translation initiation factor 2 subunit 1 [K03237]
128721088: heat shock protein 70 B2 isoform X1 [K03283]
128724071: heat shock protein 70 B2-like isoform X1 [K03283]
Cul1 (128726603): cullin 1 [K03347]
128723459: E3 ubiquitin-protein ligase RBX1 [K03868; EC 2.3.2.32]
Ubqn (128720276): ubiquilin [K04523]
128722936: ubiquitin-conjugating enzyme E2 J2 [K04554; EC 2.3.2.23]
park (128725627): parkin [K04556; EC 2.3.2.31]
Tapdelta (128722098): translocon-associated protein subunit delta [K04571]
GCS2alpha (128729224): mannosyl-oligosaccharide alpha-1,3-glucosidase [K05546; EC 3.2.1.207]
128729109: ubiquitin-conjugating enzyme E2 D [K06689; EC 2.3.2.23]
Stt3B (128730921): dolichyl-diphosphooligosaccharide---protein glycosyltransferase [K07151; EC 2.4.99.18]
128730899: protein transport protein SEC61 subunit gamma and related proteins [K07342]
S2P (128732141): S2P endopeptidase [K07765; EC 3.4.24.85]
Sar1 (128721801): GTP-binding protein SAR1 [K07953; EC 3.6.5.-]
128727047: protein disulfide-isomerase A3 [K08056; EC 5.3.4.1]
128720799: calreticulin [K08057]
S1P (128720921): membrane-bound transcription factor site-1 protease [K08653; EC 3.4.21.112]
Ire1 (128730494): serine/threonine-protein kinase/endoribonuclease IRE1 [K08852; EC 2.7.11.1, 3.1.26.-]
128722144: eukaryotic translation initiation factor 2-alpha kinase 3 [K08860; EC 2.7.11.1]
Sec61beta (128730993): protein transport protein SEC61 subunit beta [K09481]
Gp93 (128721842): heat shock protein 90kDa beta [K09487]
Hsc70-3 (128721238): endoplasmic reticulum chaperone BiP [K09490; EC 5.6.1.10]
Droj2 (128727305): DnaJ homolog subfamily A member 1 [K09502]
shv (128727363): DnaJ homolog subfamily B member 11 [K09517]
P58IPK (128730314): DnaJ homolog subfamily C member 3 [K09523]
Csp (128726970): DnaJ homolog subfamily C member 5 [K09525]
Sec63 (128727477): translocation protein SEC63 [K09540]
128726813: protein lethal(2)essential for life-like isoform X1 [K09542]
128730638: BCL2-associated athanogene 2 [K09556]
STUB1 (128723052): STIP1 homology and U-box containing protein 1 [K09561; EC 2.3.2.27]
128725562: hsp70-interacting protein [K09562]
Pdi (128731582): protein disulfide-isomerase A1 [K09580; EC 5.3.4.1]
CaBP1 (128721816): protein disulfide-isomerase A6 [K09584; EC 5.3.4.1]
ergic53 (128727843): lectin, mannose-binding 1 [K10080]
128730837: lectin, mannose-binding 2 [K10082]
Edem2 (128722545): ER degradation enhancer, mannosidase alpha-like 3 [K10086]
Ube2g1 (128721895): ubiquitin-conjugating enzyme E2 G1 [K10575; EC 2.3.2.23]
128721609: E3 ubiquitin-protein ligase synoviolin [K10601; EC 2.3.2.27]
128722893: E3 ubiquitin-protein ligase AMFR [K10636; EC 2.3.2.36]
128727492: E3 ubiquitin-protein ligase MARCH6 [K10661; EC 2.3.2.27]
Ero1L (128731967): ERO1-like protein alpha [K10950; EC 1.8.4.-]
Sec61alpha (128726003): protein transport protein SEC61 subunit alpha [K10956]
Der-1 (128723582): Derlin-1 [K11519]
Uggt (128730343): UDP-glucose:glycoprotein glucosyltransferase [K11718; EC 2.4.1.-]
128722932: dolichyl-diphosphooligosaccharide---protein glycosyltransferase subunit 1 (ribophorin I) [K12666]
OstDelta (128725708): dolichyl-diphosphooligosaccharide---protein glycosyltransferase subunit 2 (ribophorin II) [K12667]
Dad1 (128725159): dolichyl-diphosphooligosaccharide---protein glycosyltransferase subunit DAD1/OST2 [K12668]
Ost48 (128724691): dolichyl-diphosphooligosaccharide---protein glycosyltransferase subunit DDOST/WBP1 [K12670]
l(1)G0320 (128722143): translocon-associated protein subunit alpha [K13249]
SsRbeta (128723046): translocon-associated protein subunit beta [K13250]
TER94 (128726325): transitional endoplasmic reticulum ATPase [K13525]
Yod1 (128722782): ubiquitin thioesterase OTU1 [K13719; EC 3.1.2.-]
Der-2 (128728552): Derlin-2/3 [K13989]
alt (128721550): ribosome-binding protein 1 [K14000]
128723534: prolactin regulatory element-binding protein [K14003]
Sec13 (128731500): protein transport protein SEC13 [K14004]
Sec31 (128731235): protein transport protein SEC31 [K14005]
Sec23 (128720303): protein transport protein SEC23 [K14006]
Sec24CD (128722709): protein transport protein SEC24 [K14007]
128727692: endoplasmic reticulum lectin 1 [K14008]
128730457: B-cell receptor-associated protein 31 [K14009]
TRAM (128722159): translocating chain-associated membrane protein 1 [K14010]
Gint3 (128723570): UBX domain-containing protein 6 [K14011]
p47 (128727529): UBX domain-containing protein 1 [K14012]
Npl4 (128721374): nuclear protein localization protein 4 [K14015]
Ufd1-like (128721296): ubiquitin fusion degradation protein 1 [K14016]
Plap (128727464): phospholipase A-2-activating protein [K14018]
wfs1 (128731634): wolfamin [K14020]
Hrd3 (128728392): SEL1 protein [K14026]
Ostgamma (128723217): dolichyl-diphosphooligosaccharide---protein glycosyltransferase subunit MAGT1/TUSC3 [K19478]
alpha-Man-Ib (128730830): endoplasmic reticulum Man9GlcNAc2 1,2-alpha-mannosidase [K23741; EC 3.2.1.209]
128726938: oligosaccharyltransferase complex subunit OSTC [K26501]
kud (128725678): transmembrane protein 258 [K26502]
128731311: dolichyl-diphosphooligosaccharide--protein glycosyltransferase subunit KCP2 [K28202]
